L-arginine biosynthesis in Trichophyton interdigitale MR816

Class: Amino-acid biosynthesis. Proteins placed by automatic annotation (unreviewed entries).

Sub-pathway: L-arginine from L-ornithine and carbamoyl phosphate
Step 3 of 3: argininosuccinate lyase (EC 4.3.2.1). Genes: H109_02527 (A0A059JCZ6)
  2-(N(omega)-L-arginino)succinate = fumarate + L-arginine [RHEA:24020]

Sub-pathway: N(2)-acetyl-L-ornithine from L-glutamate
Step 1 of 4: amino-acid N-acetyltransferase (EC 2.3.1.1). Genes: H109_02401 (A0A059JE77)
  L-glutamate + acetyl-CoA = N-acetyl-L-glutamate + CoA + H(+) [RHEA:24292]
Step 1 of 4: amino-acid N-acetyltransferase (EC 2.3.1.1); glutamate N-acetyltransferase (EC 2.3.1.35). Genes: H109_00385 (A0A059JK08)
  L-glutamate + acetyl-CoA = N-acetyl-L-glutamate + CoA + H(+) [RHEA:24292]
  N(2)-acetyl-L-ornithine + L-glutamate = N-acetyl-L-glutamate + L-ornithine [RHEA:15349]

Not placed at a step:
Other members. Genes: H109_06224 (A0A059J232), H109_05788 (A0A059J388), H109_04160 (A0A059J8A1)
